Organism: Leucobacter luti. Proteins placed by automatic annotation (unreviewed entries).

Sub-pathway: acetyl-CoA from acetate
Step 1 of 2: acetate kinase (EC 2.7.2.1). Genes: ackA (EV139_0641, A0A4Q7TZW8), ackA (EDF62_2536, A0A4R6RVA4)
  acetate + ATP = acetyl phosphate + ADP [RHEA:11352]
Step 2 of 2: phosphate acetyltransferase (EC 2.3.1.8). Genes: EV139_0642 (A0A4Q7TZF8), EDF62_2535 (A0A4R6RV63)
  acetyl-CoA + phosphate = acetyl phosphate + CoA [RHEA:19521]

Pathway: acetyl-CoA biosynthesis (metabolic intermediate biosynthesis) in Leucobacter luti.
